A KEGG organism pathway
Organism: Gaoshiqia hydrogeniformans (Prokaryotes > Bacteria > Bacteroidota > Gaoshiqia)
Derived from the reference map by orthology, which does not show that the pathway is active here.
Only part of this genome's gene assignments is listed here.

## Reactions
beta-Alanine => Pantothenate. ATP + (R)-Pantoate + beta-Alanine <=> AMP + Diphosphate + Pantothenate (R02473, EC 6.3.2.1). Catalysed by pantoate--beta-alanine ligase: panC (ACOIT5_06670).
L-Aspartate => beta-Alanine. L-Aspartate <=> beta-Alanine + CO2 (R00489, EC 4.1.1.11). Catalysed by aspartate 1-decarboxylase: panD (ACOIT5_06665).

The pathway described above: beta-Alanine metabolism - Gaoshiqia hydrogeniformans
KEGG pathway ghy00410
Class: Metabolism > Metabolism of other amino acids
